One subsystem of EMBL GEMs Porphyrobacter tepidarius DSM 10594, a genome-scale metabolic model of Porphyrobacter tepidarius DSM 10594: 4 reactions and 5 genes.
The model file names no subsystems; reactions are grouped by the subsystem or pathway that their identifiers have in BiGG, VMH, KEGG or MetaCyc, so a group may be only a fragment of its pathway.

- L-Alanine + H2O + NAD+ => H+ + NADH + Ammonium + Pyruvate in the cytosol. L-alanine dehydrogenase (EC 1.4.1.1), encoded by WP_086616801.1.
- L-Aspartate 4-semialdehyde + H+ + NADPH + Putrescine => H2O + NADP+ + Carboxyspermidine in the cytosol. Carboxyspermidine dehydrogenase (EC 1.5.1.43), encoded by WP_086619827.1.
- H+ + Carboxyspermidine => CO2 + Spermidine in the cytosol. Carboxynorspermidine decarboxylase (EC 4.1.1.96), encoded by WP_086619824.1.
- N2-Acetyl-L-ornithine + L-Glutamate <=> N-Acetyl-L-glutamate + Ornithine in the cytosol. Ornithine transacetylase (EC 2.3.1.35), encoded by WP_086618632.1 or WP_086619765.1.

Genes: WP_086616801.1, WP_086619824.1, WP_086619827.1, WP_086618632.1, WP_086619765.1

Subsystem: Amino Acid Metabolism